Organism: Allium sativum
Source: MapMan bin assignment (PLAZA 5.0)

Genes assigned to this bin (2):
- Asa1G04146
- Asa1G04540

MapMan bin: RNA biosynthesis > organelle machinery > RNA polymerase activities > plastid-encoded RNA polymerase (PEP) complex > essential co-factor components > component FLN2
Identifier: 15.6.1.2.2.12
Parent bin: RNA biosynthesis > organelle machinery > RNA polymerase activities > plastid-encoded RNA polymerase (PEP) complex > essential co-factor components
